AMP biosynthesis via de novo pathway in Neohortaea acidophila

Class: Purine metabolism. Proteins placed by automatic annotation (unreviewed entries).

Sub-pathway: AMP from IMP
Step 1 of 2: adenylosuccinate synthase (EC 6.3.4.4). Genes: BDY17DRAFT_296004 (A0A6A6PXZ9)
  IMP + L-aspartate + GTP = N(6)-(1,2-dicarboxyethyl)-AMP + GDP + phosphate + 2 H(+) [RHEA:15753]
Step 2 of 2: adenylosuccinate lyase (EC 4.3.2.2). Genes: BDY17DRAFT_311147 (A0A6A6PSR7)
  N(6)-(1,2-dicarboxyethyl)-AMP = fumarate + AMP [RHEA:16853]
  (2S)-2-[5-amino-1-(5-phospho-beta-D-ribosyl)imidazole-4-carboxamido]succinate = 5-amino-1-(5-phospho-beta-D-ribosyl)imidazole-4-carboxamide + fumarate [RHEA:23920]
